Organism: Polynucleobacter tropicus. Proteins placed by automatic annotation (unreviewed entries).

Sub-pathway: L-serine from 3-phospho-D-glycerate
Step 2 of 3: phosphoserine transaminase (EC 2.6.1.52). Genes: serC (DCO17_02470, A0A6M9Q621)
  O-phospho-L-serine + 2-oxoglutarate = 3-phosphooxypyruvate + L-glutamate [RHEA:14329]
  4-(phosphooxy)-L-threonine + 2-oxoglutarate = (R)-3-hydroxy-2-oxo-4-phosphooxybutanoate + L-glutamate [RHEA:16573]
Step 3 of 3: phosphoserine phosphatase (EC 3.1.3.3). Genes: serB (DCO17_05435, A0A6M9PQQ6)
  O-phospho-D-serine + H2O = D-serine + phosphate [RHEA:24873]
  O-phospho-L-serine + H2O = L-serine + phosphate [RHEA:21208]

Pathway: L-serine biosynthesis (amino-acid biosynthesis) in Polynucleobacter tropicus.
